# Exopolysaccharide biosynthesis - Corynebacterium crudilactis
KEGG pathway ccjz00543
Organism: Corynebacterium crudilactis (Prokaryotes > Bacteria > Actinomycetota > Corynebacterium)
Derived from the reference map by orthology, which does not show that the pathway is active here.
Class: Metabolism > Glycan biosynthesis and metabolism

## Genes
- ccrud_05805: undecaprenyl-phosphate alpha-N-acetylglucosaminyl 1-phosphate transferase [K02851; EC 2.7.8.33, 2.7.8.35]
- ccrud_11520: serine O-acetyltransferase [K00640; EC 2.3.1.30]
